Organism: Marinicella litoralis. Proteins placed by automatic annotation (unreviewed entries).

Sub-pathway: L-valine from pyruvate
Step 1 of 4: acetolactate synthase (EC 2.2.1.6). Genes: C8D91_1499 (A0A4R6XLL8), C8D91_1500 (A0A4R6XLT1)
  2 pyruvate + H(+) = (2S)-2-acetolactate + CO2 [RHEA:25249]
Step 2 of 4: ketol-acid reductoisomerase (NADP(+)) (EC 1.1.1.86); ketol-acid reductoisomerase [NAD(P)(+)] (EC 1.1.1.383). Genes: C8D91_1501 (A0A4R6XRJ8)
  (2R)-2,3-dihydroxy-3-methylbutanoate + NADP(+) = (2S)-2-acetolactate + NADPH + H(+) [RHEA:22068]
Step 3 of 4: dihydroxy-acid dehydratase (EC 4.2.1.9). Genes: ilvD (C8D91_1498, A0A4R6XRA7)
  (2R)-2,3-dihydroxy-3-methylbutanoate = 3-methyl-2-oxobutanoate + H2O [RHEA:24809]
  (2R,3R)-2,3-dihydroxy-3-methylpentanoate = (S)-3-methyl-2-oxopentanoate + H2O [RHEA:27694]
Step 4 of 4: branched-chain-amino-acid transaminase (EC 2.6.1.42). Genes: ilvE (C8D91_1497, A0A4R6XSX5), C8D91_1839 (A0A4V3DI61)
  L-isoleucine + 2-oxoglutarate = (S)-3-methyl-2-oxopentanoate + L-glutamate [RHEA:24801]
  L-leucine + 2-oxoglutarate = 4-methyl-2-oxopentanoate + L-glutamate [RHEA:18321]
  L-valine + 2-oxoglutarate = 3-methyl-2-oxobutanoate + L-glutamate [RHEA:24813]

Pathway: L-valine biosynthesis (amino-acid biosynthesis) in Marinicella litoralis.
